Metabolic network seed_Seed224326_1 of Borreliella burgdorferi (strain ATCC 35210 / DSM 4680 / CIP 102532 / B31) (Borrelia burgdorferi): one group of reactions.

- 2-Phospho-D-glycerate 2,3-phosphomutase (rxn01106): (2R)-2-phosphoglycerate <=> (2R)-3-phosphoglycerate [cytoplasm]. Genes: peg.1042
- alpha-D-Glucose 1-phosphate 1,6-phosphomutase (rxn00704): D-glucose 6-phosphate <=> alpha-D-glucose 1-phosphate [cytoplasm]
- D-Glucosamine 1-phosphate 1,6-phosphomutase (rxn01485): alpha-D-glucosamine 6-phosphate <=> alpha-D-glucosamine 1-phosphate [cytoplasm]. Genes: peg.1219

Group: Isomerases: intramolecular transferases (EC 5.4)
